Organism: Oryza alta
Source: MapMan bin assignment (PLAZA 5.0)

Genes assigned to this bin (4):
GWHGAZTO016545 GWHGAZTO068298 GWHGAZTO073512 GWHGAZTO089111

MapMan bin: Protein homeostasis > ubiquitin-proteasome system > 26S proteasome > 19S regulatory particle > non-ATPase components > regulatory component RPN1
Identifier: 19.2.5.2.2.1
Parent bin: Protein homeostasis > ubiquitin-proteasome system > 26S proteasome > 19S regulatory particle > non-ATPase components
